Methanogenesis from acetate in Methanohalophilus mahii DSM 5219

Class: One-carbon metabolism. Proteins placed by automatic annotation (unreviewed entries).

Member: anaerobic carbon-monoxide dehydrogenase (EC 1.2.7.4). Genes: cdhA (Mmah_1166, D5EBX0)
  CO + 2 oxidized [2Fe-2S]-[ferredoxin] + H2O = 2 reduced [2Fe-2S]-[ferredoxin] + CO2 + 2 H(+) [RHEA:21040]
Member: 5-methyltetrahydrosarcinapterin:corrinoid/iron-sulfur protein Co-methyltransferase (EC 2.1.1.245). Genes: cdhE (Mmah_1171, D5EBX5)
  5,6,7,8-tetrahydrosarcinapterin + methyl-Co(III)-[corrinoid Fe-S protein] = 5-methyltetrahydrosarcinapterin + Co(I)-[corrinoid Fe-S protein] + H(+) [RHEA:45196]
Member: CO-methylating acetyl-CoA synthase (EC 2.3.1.169). Genes: cdhC (Mmah_1168, D5EBX2)
  Co(I)-[corrinoid Fe-S protein] + acetyl-CoA + H(+) = methyl-Co(III)-[corrinoid Fe-S protein] + CO + CoA [RHEA:45212]
Other members. Genes: cdhB (Mmah_1167, D5EBX1), cdhD (Mmah_1170, D5EBX4)
